Bacterial secretion system - Nocardioides renjunii
KEGG pathway nrn03070
Organism: Nocardioides renjunii (Prokaryotes > Bacteria > Actinomycetota > Nocardioides)
Derived from the reference map by orthology, which does not show that the pathway is active here.
Only part of this genome's gene assignments is listed here.
Class: Environmental Information Processing > Membrane transport

[Genes]
secA (SHK17_05535): preprotein translocase subunit SecA [K03070; EC 7.4.2.8]
secE (SHK17_03145): preprotein translocase subunit SecE [K03073]
secG (SHK17_12090): preprotein translocase subunit SecG [K03075]
secY (SHK17_04030): preprotein translocase subunit SecY [K03076]
ffh (SHK17_13990): signal recognition particle subunit SRP54 [K03106; EC 3.6.5.4]
ftsY (SHK17_14020): fused signal recognition particle receptor [K03110]
tatA (SHK17_07995): sec-independent protein translocase protein TatA [K03116]
tatA (SHK17_10030): sec-independent protein translocase protein TatA [K03116]
tatC (SHK17_07990): sec-independent protein translocase protein TatC [K03118]
tatC (SHK17_10035): sec-independent protein translocase protein TatC [K03118]
yajC (SHK17_12585): preprotein translocase subunit YajC [K03210]
yidC (SHK17_05070): YidC/Oxa1 family membrane protein insertase [K03217]
yidC (SHK17_21125): YidC/Oxa1 family membrane protein insertase [K03217]
secD (SHK17_17530): SecD/SecF fusion protein [K12257]
